Organism: Daucus carota
Source: MapMan bin assignment (PLAZA 5.0)

Genes assigned to this bin (2):
- DCAR_009812
- DCAR_032393

MapMan bin: Vesicle trafficking > Golgi-ER retrograde trafficking > vesicle tethering > COG tethering complex > component COG5
Identifier: 22.2.3.1.5
Parent bin: Vesicle trafficking > Golgi-ER retrograde trafficking > vesicle tethering > COG tethering complex
